Lipoic acid metabolism - Nereida sp. NH-UV-3
KEGG pathway ner00785
Organism: Nereida sp. NH-UV-3 (Prokaryotes > Bacteria > Alphaproteobacteria > Nereida)
Genes are placed on KEGG's reference pathway by orthology. The organism may not use every step.
Only part of this genome's gene assignments is listed here.
Class: Metabolism > Metabolism of cofactors and vitamins

Reactions:
- Pyruvate + Thiamin diphosphate => 2-(alpha-Hydroxyethyl)thiamine diphosphate. Pyruvate + Thiamin diphosphate <=> 2-(alpha-Hydroxyethyl)thiamine diphosphate + CO2 (R00014, EC 1.2.4.1). Catalysed by pyruvate dehydrogenase E1 component subunit alpha: acoA (NeNHUV3_02060); pyruvate dehydrogenase E1 component subunit beta: dxs_1 (NeNHUV3_02050).
- 2-(alpha-Hydroxyethyl)thiamine diphosphate + Enzyme N6-(lipoyl)lysine <=> [Dihydrolipoyllysine-residue acetyltransferase] S-acetyldihydrolipoyllysine + Thiamin diphosphate (R03270, EC 1.2.4.1). Catalysed by pyruvate dehydrogenase E1 component subunit alpha: acoA; pyruvate dehydrogenase E1 component subunit beta: dxs_1.
- Enzyme N6-(dihydrolipoyl)lysine <=> Enzyme N6-(lipoyl)lysine. Enzyme N6-(dihydrolipoyl)lysine + NAD+ <=> Enzyme N6-(lipoyl)lysine + NADH + H+ (R07618, EC 1.8.1.4). Catalysed by dihydrolipoyl dehydrogenase: lpd (NeNHUV3_00770), lpd3 (NeNHUV3_20190).
- Dihydrolipoylprotein <=> Lipoylprotein. Dihydrolipoylprotein + NAD+ <=> Lipoylprotein + NADH + H+ (R03815, EC 1.8.1.4). Catalysed by dihydrolipoyl dehydrogenase: lpd, lpd3.
- 2-Oxoglutarate + Thiamin diphosphate => 3-Carboxy-1-hydroxypropyl-ThPP. 2-Oxoglutarate + Thiamin diphosphate <=> 3-Carboxy-1-hydroxypropyl-ThPP + CO2 (R00621, EC 1.2.4.2). Catalysed by 2-oxoglutarate dehydrogenase E1 component: sucA (NeNHUV3_20220).
- 3-Carboxy-1-hydroxypropyl-ThPP + Enzyme N6-(lipoyl)lysine <=> [Dihydrolipoyllysine-residue succinyltransferase] S-succinyldihydrolipoyllysine + Thiamin diphosphate (R03316, EC 1.2.4.2). Catalysed by 2-oxoglutarate dehydrogenase E1 component: sucA.
